AGORA2 Bacillus infantis NRRL B 14911: genome-scale metabolic model of Bacillus infantis NRRL B 14911 (version 2.01)
AGORA2 reconstructs the metabolism of human-associated microbes: drafts from KBase/ModelSEED refined with the DEMETER pipeline (Heinken et al. 2023, PMID 36658342).

The model has 1577 reactions, 1306 metabolites and 1076 genes. Metabolites by compartment: cytosol 1150, extracellular space 156.

Subsystems (reactions, genes):
- Glycerophospholipid metabolism: 178, 32
- Transport, extracellular: 174, 176
- Exchange/demand reaction: 168, 103
- Fatty acid synthesis: 165, 43
- Nucleotide interconversion: 63, 45
- Cell wall biosynthesis: 61, 38
- Valine, leucine, and isoleucine metabolism: 39, 44
- Arginine and proline metabolism: 36, 36
- Glycolysis/gluconeogenesis: 35, 47
- Methionine and cysteine metabolism: 28, 31
- Pentose phosphate pathway: 27, 28
- Citric acid cycle: 25, 24
- Folate metabolism: 24, 22
- Starch and sucrose metabolism: 24, 22
- Pyrimidine synthesis: 24, 17
- Glycine, serine, alanine, and threonine metabolism: 23, 32
- Pyrimidine catabolism: 20, 16
- Ubiquinone and other terpenoid-quinone biosynthesis: 19, 14
- Vitamin B12 metabolism: 18, 14
- Peptide metabolism: 18, 6
- Terpenoid backbone biosynthesis: 18, 12
- Histidine metabolism: 17, 29
- Pentose and glucuronate interconversions: 16, 26
- Aminosugar metabolism: 16, 27
- NAD metabolism: 16, 18
- Pyruvate metabolism: 15, 24
- Reactions with no subsystem: 15, 44
- Alanine and aspartate metabolism: 13, 18
- Phenylalanine metabolism: 13, 14
- Propanoate metabolism: 12, 22
- Tryptophan metabolism: 12, 18
- Vitamin B2 metabolism: 12, 12
- Glyoxylate and dicarboxylate metabolism: 12, 19
- CoA synthesis: 11, 12
- Vitamin B6 metabolism: 11, 10
- Purine catabolism: 11, 14
- Purine synthesis: 11, 13
- Fructose and mannose metabolism: 11, 16
- Lysine metabolism: 10, 10
- Thiamine metabolism: 10, 18
- Urea cycle: 9, 11
- Glutamate metabolism: 9, 11
- Heme synthesis: 9, 9
- Tyrosine metabolism: 8, 12
- Butanoate metabolism: 8, 17
- Fatty acid oxidation: 8, 10
- Galactose metabolism: 7, 14
- Glutathione metabolism: 6, 11
- Plant polysaccharide degradation: 6, 4
- Inositol phosphate metabolism: 5, 5
- Lipopolysaccharide biosynthesis: 5, 7
- Unassigned: 5, 3
- Beta-alanine metabolism: 4, 12
- Nucleotide salvage pathway: 4, 4
- Biotin metabolism: 4, 7
- Sulfur metabolism: 4, 13
- Aminobenzoate degradation: 3, 4
- Tetrahydrobiopterin metabolism: 3, 6
- Cholesterol metabolism: 3, 6
- Nitrogen metabolism: 3, 2
- Selenoamino acid metabolism: 3, 8
- ROS detoxification: 3, 13
- Ascorbate and aldarate metabolism: 2, 2
- Benzoate degradation: 2, 2
- Methane metabolism: 2, 5
- Others: 2, 2
- Nucleotide sugar metabolism: 2, 2
- tRNA Charging: 2, 2
- Miscellaneous: 2, 7
- Biosynthesis of siderophore group nonribosomal peptides: 2, 6
- Squalene and cholesterol synthesis: 2, 3
- Naphthalene degradation: 2, 3
- Taurine and hypotaurine metabolism: 1, 2
- O-glycan degradation: 1, 4
- Oxidative phosphorylation: 1, 2
- Vitamin A metabolism: 1, 2
- Lipoate metabolism: 1, 3
- Carbon fixation in photosynthetic organisms: 1, 2
- Bile acid synthesis: 1, 2

Biomass reaction biomass185: 0.0079397 10-Formyltetrahydrofolate + 0.0079397 2-Demethylmenaquinone 8 + 0.0079397 5-Methyltetrahydrofolate + 0.0079397 acyl carrier protein + 0.0018061 Peptidoglycan polymer (n subunits) + 0.0079397 Adenosylcobalamin + 0.0018061 Anteisoheptadecanoyllipoteichoic acid (n=24), linked, unsubstituted + 0.0018061 Anteisoheptadecanoyllipoteichoic acid (n=24), linked, N-acetyl-D-glucosamine + 0.0018061 Anteisoheptadecanoyllipoteichoic acid (n=24), linked, D-alanine substituted + 0.0018061 Anteisoheptadecanoyllipoteichoic acid (n=24), linked, glucose substituted + 0.26756 L-alanine + 0.0079397 S-Adenosyl-L-methionine + 0.1934 L-arginine + 0.14833 L-asparagine + 0.14833 L-aspartate + 41.2914 ATP + 0.0079397 calcium(2+) + 0.0079397 Chloride + 0.0085871 cardiolipin (tetraoctadecanoyl, n-C18:0) + 0.0085871 cardiolipin (14-methyl-hexadecanoyl, anteiso-C17) + 0.0085871 cardiolipin (15-methyl-hexadecanoyl, iso-C17) + 0.0079397 Coenzyme A + 0.0079397 Co2+ + 0.026124 CTP + 0.0079397 Cu2+ + 0.056954 L-cysteine + 0.014503 dATP + 0.012371 dCTP + 0.012371 dGTP + DNA replication + 0.014503 dTTP + 0.0079397 Flavin adenine dinucleotide oxidized + 0.0079397 Fe2+ + 0.0079397 Fe3+ + 0.26101 L-glutamine + 0.26101 L-glutamate + 0.40933 Glycine + 0.0018061 glycerol teichoic acid (n=45), linked, unsubstituted + 0.0018061 glycerol teichoic acid (n=45), linked, D-ala substituted + 0.0018061 glycerol teichoic acid (n=45), linked, glucose substituted + 0.0079397 Reduced glutathione + 0.042403 GTP + 41.257 proton + 0.081948 L-histidine + 0.0018061 Isoheptadecanoyllipoteichoic acid (n=24), linked, unsubstituted + 0.0018061 Isoheptadecanoyllipoteichoic acid (n=24), linked, N-acetyl-D-glucosamine + 0.0018061 Isoheptadecanoyllipoteichoic acid (n=24), linked, D-alanine substituted + 0.0018061 Isoheptadecanoyllipoteichoic acid (n=24), linked, glucose substituted + 0.27043 L-isoleucine + 0.0079397 potassium + 0.34746 L-leucine + 0.3237 L-lysine + 0.1135 L-methionine + 0.0079397 magnesium + 0.0079397 Mn2+ + 0.0079397 Menaquinone 8 + 0.0079397 Nicotinamide adenine dinucleotide + 0.0079397 Nicotinamide adenine dinucleotide phosphate + 0.0085871 phosphatidylethanolamine (dioctadecanoyl, n-C18:0) + 0.0085871 Phosphatidylethanolamine (14-methyl-hexadecanoyl, anteiso-C17) + 0.0085871 Phosphatidylethanolamine (15-methyl-hexadecanoyl, iso-C17) + 0.0085871 Phosphatidylglycerol (dioctadecanoyl, n-C18:0) + 0.0085871 Phosphatidylglycerol (14-methyl-hexadecanoyl, anteiso-C17) + 0.0085871 Phosphatidylglycerol (15-methyl-hexadecanoyl, iso-C17) + 0.17619 L-phenylalanine + 0.0079397 Protoheme + 0.16103 L-proline + Protein biosynthesis + 0.0079397 Putrescine + 0.0079397 Pyridoxal 5-phosphate + 0.0079397 Ubiquinone-8 + 0.0079397 Riboflavin + RNA transcription + 0.21675 L-serine + 0.0079397 Siroheme + 0.0079397 sulfate + 0.0079397 Spermidine + 0.0018061 Stearoyllipoteichoic acid (n=24), linked, unsubstituted + 0.0018061 Stearoyllipoteichoic acid (n=24), linked, N-acetyl-D-glucosamine + 0.0018061 Stearoyllipoteichoic acid (n=24), linked, D-alanine substituted + 0.0018061 Stearoyllipoteichoic acid (n=24), linked, glucose substituted + 0.0018061 minor teichoic acid (acetylgalactosamine glucose phosphate, n=30) + 0.0079397 5,6,7,8-Tetrahydrofolate + 0.0079397 Thiamine diphosphate + 0.18684 L-threonine + 0.054496 L-tryptophan + 0.11104 L-tyrosine + 0.0018061 Undecaprenyl diphosphate + 0.001806 UDP-D-glucuronate + 0.028225 UTP + 0.30772 L-valine + 0.0079397 Zinc => 0.0072242 Peptidoglycan polymer (n-1 subunits) + 41.257 ADP + 0.0079397 apoprotein + Produced biomass + 0.0079397 Cobinamide + 0.0079397 5,6-Dimethylbenzimidazole + 45.354 Water + 41.2491 hydrogenphosphate + 0.1849 Diphosphate